One subsystem of AGORA2 Collinsella aerofaciens ERR1203940, a genome-scale metabolic model of Collinsella aerofaciens ERR1203940, version 2.01: 10 reactions and 12 genes.

- H2O + Lactose 6-phosphate ⇌ 6-Phospho-D-galactose + D-glucose in the cytosol. 6-phospho-beta-galactosidase (EC 3.2.1.85), no gene assigned.
- H2O + Lactose 6-phosphate ⇌ 6-Phospho-D-galactose + beta D-glucose in the cytosol. 6-phospho-beta-galactosidase (EC 3.2.1.85), encoded by ERR1203940.contigs.RAST.CDS.296 or ERR1203940.contigs.RAST.CDS.290 or ERR1203940.contigs.RAST.CDS.292.
- 6-Phospho-D-galactose ⇌ D-Tagatose 6-phosphate in the cytosol. galactose-6-phosphate isomerase (EC 5.3.1.26), encoded by ERR1203940.contigs.RAST.CDS.285 or ERR1203940.contigs.RAST.CDS.284.
- H2O + Lactose → D-Galactose + D-glucose in the cytosol. b-galactosidase (EC 3.2.1.23), encoded by ERR1203940.contigs.RAST.CDS.1373.
- ATP + D-Galactose → ADP + D-galactopyranose 1-phosphate + H+ in the cytosol. Galactokinase (EC 2.7.1.6), encoded by ERR1203940.contigs.RAST.CDS.279.
- D-galactopyranose 1-phosphate + H+ + UTP ⇌ Diphosphate + UDP-D-galactose(2-) in the cytosol. Galactose-1-Phosphate Uridylyltransferase (EC 2.7.7.10, 2.7.7.64), encoded by ERR1203940.contigs.RAST.CDS.860 or ERR1203940.contigs.RAST.CDS.280.
- UDPglucose ⇌ UDP-D-galactose(2-) in the cytosol. UDPglucose 4-Epimerase (EC 5.1.3.2), encoded by ERR1203940.contigs.RAST.CDS.91.
- D-galactopyranose 1-phosphate + UDPglucose ⇌ D-Glucose 1-phosphate + UDP-D-galactose(2-) in the cytosol. UDPglucose-Hexose-1-Phosphate Uridylyltransferase (EC 2.7.7.12), no gene assigned.
- D-Glucose 1-phosphate + H+ + UTP ⇌ Diphosphate + UDPglucose in the cytosol. UTP-Glucose-1-Phosphate Uridylyltransferase (EC 2.7.7.9), encoded by ERR1203940.contigs.RAST.CDS.1472.
- D-Tagatose 1,6-biphosphate ⇌ Dihydroxyacetone phosphate + Glyceraldehyde 3-phosphate in the cytosol. Tagatose-bisphosphate aldolase (EC 4.1.2.40), encoded by ERR1203940.contigs.RAST.CDS.274.

Genes: ERR1203940.contigs.RAST.CDS.296, ERR1203940.contigs.RAST.CDS.290, ERR1203940.contigs.RAST.CDS.292, ERR1203940.contigs.RAST.CDS.285, ERR1203940.contigs.RAST.CDS.284, ERR1203940.contigs.RAST.CDS.279, ERR1203940.contigs.RAST.CDS.860, ERR1203940.contigs.RAST.CDS.280, ERR1203940.contigs.RAST.CDS.1472, ERR1203940.contigs.RAST.CDS.1373, ERR1203940.contigs.RAST.CDS.274, ERR1203940.contigs.RAST.CDS.91

Subsystem: Galactose metabolism